A KEGG organism pathway
Organism: Piscinibacterium candidicorallinum (Prokaryotes > Bacteria > Betaproteobacteria > Piscinibacterium)
The steps and any description are KEGG's general ones. This genome's genes are matched to them by orthology.
Only part of this genome's gene assignments is listed here.

[Reaction sequence 1 (genes listed for only part of it)]
Step 1: UDP => dUDP. Reaction R02018.
Step 2: dUDP <=> dUTP. ATP + dUDP <=> ADP + dUTP (R02331, EC 2.7.4.6). Catalysed by nucleoside-diphosphate kinase: ndk (ACMDW7_09380).
Step 3: dUTP => dUMP. dUTP + H2O <=> dUMP + Diphosphate (R02100, EC 3.6.1.23). Catalysed by dUTP diphosphatase: dut (ACMDW7_05485).
Step 4: dUMP => dTMP. Reaction R02101 or R06613.
Step 5: dTMP => dTDP. ATP + dTMP <=> ADP + dTDP (R02094, EC 2.7.4.9). Catalysed by dTMP kinase: tmk (ACMDW7_08320).
Step 6: dTDP <=> dTTP. ATP + dTDP <=> ADP + dTTP (R02093, EC 2.7.4.6). Catalysed by nucleoside-diphosphate kinase: ndk.

[Reaction sequence 2 (genes listed for only part of it)]
Step 1: UMP <=> UDP. ATP + UMP <=> ADP + UDP (R00158, EC 2.7.4.22). Catalysed by uridylate kinase: pyrH (ACMDW7_08660).
Step 2: UDP <=> UTP. ATP + UDP <=> ADP + UTP (R00156, EC 2.7.4.6). Catalysed by nucleoside-diphosphate kinase: ndk.
Step 3: UTP => CTP. Reaction R00571 or R00573.
Step 4: CTP <=> CDP. ATP + CDP <=> ADP + CTP (R00570, EC 2.7.4.6). Catalysed by nucleoside-diphosphate kinase: ndk.

[Further reactions]
  L-Glutamine => Carbamoyl phosphate. 2 ATP + L-Glutamine + HCO3- + H2O <=> 2 ADP + Orthophosphate + L-Glutamate + Carbamoyl phosphate (R00575, EC 6.3.5.5). Catalysed by carbamoyl-phosphate synthase large subunit: carB (ACMDW7_11420); carbamoyl-phosphate synthase small subunit: carA (ACMDW7_11425).
  Orotate + 5-Phospho-alpha-D-ribose 1-diphosphate <=> Orotidine 5'-phosphate. Orotidine 5'-phosphate + Diphosphate <=> Orotate + 5-Phospho-alpha-D-ribose 1-diphosphate (R01870, EC 2.4.2.10). Catalysed by orotate phosphoribosyltransferase: pyrE (ACMDW7_01330).
  Orotidine 5'-phosphate => UMP. Orotidine 5'-phosphate <=> UMP + CO2 (R00965, EC 4.1.1.23). Catalysed by orotidine-5'-phosphate decarboxylase: pyrF (ACMDW7_03470).
  Uracil => UMP. UMP + Diphosphate <=> Uracil + 5-Phospho-alpha-D-ribose 1-diphosphate (R00966, EC 2.4.2.9). Catalysed by pyrimidine operon attenuation protein / uracil phosphoribosyltransferase: pyrR (ACMDW7_04295).
  UMP => Uridine. UMP + H2O <=> Uridine + Orthophosphate (R00963, EC 3.1.3.5). Catalysed by 5'/3'-nucleotidase: surE (ACMDW7_07205).
  dUMP => dUDP. ATP + dUMP <=> ADP + dUDP (R02098, EC 2.7.4.9). Catalysed by dTMP kinase: tmk.
  dUMP => Deoxyuridine. dUMP + H2O <=> Deoxyuridine + Orthophosphate (R02102, EC 3.1.3.5). Catalysed by 5'/3'-nucleotidase: surE.
  dTMP => Thymidine. dTMP + H2O <=> Thymidine + Orthophosphate (R01569, EC 3.1.3.5). Catalysed by 5'/3'-nucleotidase: surE.
  CMP => Cytidine. CMP + H2O <=> Cytidine + Orthophosphate (R00511, EC 3.1.3.5). Catalysed by 5'/3'-nucleotidase: surE.
  dCDP <=> dCTP. ATP + dCDP <=> ADP + dCTP (R02326, EC 2.7.4.6). Catalysed by nucleoside-diphosphate kinase: ndk.
  dCMP => Deoxycytidine. dCMP + H2O <=> Deoxycytidine + Orthophosphate (R01664, EC 3.1.3.5). Catalysed by 5'/3'-nucleotidase: surE.
  2'-Deoxy-5-hydroxymethylcytidine-5'-diphosphate => 2'-Deoxy-5-hydroxymethylcytidine-5'-triphosphate. 2'-Deoxy-5-hydroxymethylcytidine-5'-diphosphate + ATP <=> 2'-Deoxy-5-hydroxymethylcytidine-5'-triphosphate + ADP (R00139, EC 2.7.4.6). Catalysed by nucleoside-diphosphate kinase: ndk.
  dCTP => dUTP. dCTP + H2O <=> dUTP + Ammonia (R02325, EC 3.5.4.13). Catalysed by dCTP deaminase: dcd (ACMDW7_13825).
  3'-UMP => Uridine. 3'-UMP + H2O <=> Uridine + Orthophosphate (R01877, EC 3.1.3.6). Catalysed by 5'/3'-nucleotidase: surE.
  3'-CMP => Cytidine. 3'-CMP + H2O <=> Cytidine + Orthophosphate (R02370, EC 3.1.3.6). Catalysed by 5'/3'-nucleotidase: surE.

Name of this pathway: Pyrimidine metabolism - Piscinibacterium candidicorallinum
KEGG pathway pcaz00240
Class: Metabolism > Nucleotide metabolism

[Modules complete in this genome]
  Pyrimidine deoxyribonucleotide biosynthesis, UDP => dTTP (M00938)
